Miscellaneous in Eggerthella lenta 16A
Subsystem of AGORA2 Eggerthella lenta 16A, a genome-scale metabolic model of Eggerthella lenta 16A, version 2.01. It holds 8 reactions and 10 genes.

1. cyclic 2,3-diphosphoglycerate synthase
   2,3-bisphosphonato-D-glycerate(5-) + ATP + proton <-> ADP + Cyclic 2,3-bisphospho-D-glycerate + hydrogenphosphate  (cytosol)
   Genes: Eggerthella_lenta_16A.CDS.2506_CDS or Eggerthella_lenta_16A.CDS.2506

2. D-Glyceraldehyde 3-phosphate phosphatase
   L-arginine + Glyceraldehyde 3-phosphate <-> proton + L-N2-(2-Carboxyethyl)arginine + hydrogenphosphate  (cytosol)
   Genes: Eggerthella_lenta_16A.CDS.2596_CDS or Eggerthella_lenta_16A.CDS.2596

3. Carboxylic Acid Dissociation, EC 4.2.1.1
   Carbon dioxide + Water <-> proton + Bicarbonate  (cytosol)
   Genes: Eggerthella_lenta_16A.CDS.639 or Eggerthella_lenta_16A.CDS.639_CDS

4. alcohol:NAD+ oxidoreductase
   2-Hydroxymethylnaphthalene + Nicotinamide adenine dinucleotide <-> 2-Naphthaldehyde + proton + Nicotinamide adenine dinucleotide - reduced  (cytosol)
   Genes: Eggerthella_lenta_16A.CDS.2199 or Eggerthella_lenta_16A.CDS.2199_CDS

5. alcohol:NAD+ oxidoreductase
   1-Hydroxymethylnaphthalene + Nicotinamide adenine dinucleotide <-> 1-Naphthaldehyde + proton + Nicotinamide adenine dinucleotide - reduced  (cytosol)
   Genes: Eggerthella_lenta_16A.CDS.2199 or Eggerthella_lenta_16A.CDS.2199_CDS

6. primary_alcohol:NAD+ oxidoreductase
   Primary alcohol + Nicotinamide adenine dinucleotide <-> Aldehyde + proton + Nicotinamide adenine dinucleotide - reduced  (cytosol)
   Genes: Eggerthella_lenta_16A.CDS.2199 or Eggerthella_lenta_16A.CDS.2199_CDS

7. Peroxidase (Multiple Substrates), EC 1.11.1.21, 1.11.1.6, 1.11.1.7
   Hydrogen peroxide + methanol -> formaldehyde + 2 Water  (cytosol)
   Genes: Eggerthella_lenta_16A.CDS.2339 or Eggerthella_lenta_16A.CDS.2339_CDS

8. Secondary_alcohol:NAD+ oxidoreductase
   Secondary alcohol + Nicotinamide adenine dinucleotide <-> proton + Ketone + Nicotinamide adenine dinucleotide - reduced  (cytosol)
   Genes: Eggerthella_lenta_16A.CDS.2199 or Eggerthella_lenta_16A.CDS.2199_CDS

Genes: Eggerthella_lenta_16A.CDS.2506_CDS, Eggerthella_lenta_16A.CDS.2506, Eggerthella_lenta_16A.CDS.2596_CDS, Eggerthella_lenta_16A.CDS.2596, Eggerthella_lenta_16A.CDS.639, Eggerthella_lenta_16A.CDS.639_CDS, Eggerthella_lenta_16A.CDS.2199, Eggerthella_lenta_16A.CDS.2199_CDS, Eggerthella_lenta_16A.CDS.2339, Eggerthella_lenta_16A.CDS.2339_CDS